MapMan bin: Photosynthesis > photophosphorylation > ATP synthase complex > assembly
Species: Trifolium pratense
Database: MapMan bin assignment (PLAZA 5.0)
Identifier: 1.1.9.3
Parent bin: Photosynthesis > photophosphorylation > ATP synthase complex
Child terms with annotated genes: Photosynthesis > photophosphorylation > ATP synthase complex > assembly > assembly factor (CGL160) (1); Photosynthesis > photophosphorylation > ATP synthase complex > assembly > assembly factor (BFA1) (2); Photosynthesis > photophosphorylation > ATP synthase complex > assembly > assembly factor (BFA3) (1)

Photosynthesis > photophosphorylation > ATP synthase complex > assembly > assembly factor (CGL160) (1):
- TPR.G28306

Photosynthesis > photophosphorylation > ATP synthase complex > assembly > assembly factor (BFA1) (2):
TPR.G26199 TPR.G26959

Photosynthesis > photophosphorylation > ATP synthase complex > assembly > assembly factor (BFA3) (1):
TPR.G16235
